Organism: Eucalyptus grandis
Source: MapMan bin assignment (MapMan 3, Phytozome 201)

Genes assigned to this bin (1):
- mevalonate-5-pyrophosphate

MapMan bin: secondary metabolism > isoprenoids > mevalonate pathway
Identifier: 16.1.2.1003
Parent bin: secondary metabolism > isoprenoids > mevalonate pathway
